Chorismate biosynthesis in Metapseudomonas resinovorans NBRC 106553

Class: Metabolic intermediate biosynthesis. Proteins placed by automatic annotation (unreviewed entries).

Sub-pathway: chorismate from D-erythrose 4-phosphate and phosphoenolpyruvate
Step 1 of 7: 3-deoxy-7-phosphoheptulonate synthase (EC 2.5.1.54). Genes: aroF (PCA10_06540, S6AR40), aroF (PCA10_32960, S6ASL9)
  D-erythrose 4-phosphate + phosphoenolpyruvate + H2O = 7-phospho-2-dehydro-3-deoxy-D-arabino-heptonate + phosphate [RHEA:14717]
Step 2 of 7: 3-dehydroquinate synthase (EC 4.2.3.4). Genes: aroB (PCA10_52590, S6B1A8)
  7-phospho-2-dehydro-3-deoxy-D-arabino-heptonate = 3-dehydroquinate + phosphate [RHEA:21968]
Step 3 of 7: 3-dehydroquinate dehydratase (EC 4.2.1.10). Genes: aroQ (PCA10_26240, S6AV89), aroQ (PCA10_50920, S6BP59)
  3-dehydroquinate = 3-dehydroshikimate + H2O [RHEA:21096]
Step 4 of 7: shikimate dehydrogenase (NADP(+)) (EC 1.1.1.25). Genes: aroE (PCA10_00260, S6AKN5), PCA10_26210 (S6AR63)
  shikimate + NADP(+) = 3-dehydroshikimate + NADPH + H(+) [RHEA:17737]
Step 5 of 7: shikimate kinase (EC 2.7.1.71). Genes: aroK (PCA10_52600, S6AJM9)
  shikimate + ATP = 3-phosphoshikimate + ADP + H(+) [RHEA:13121]
Step 6 of 7: 3-phosphoshikimate 1-carboxyvinyltransferase (EC 2.5.1.19). Genes: aroA (PCA10_39150, S6AGW8)
  3-phosphoshikimate + phosphoenolpyruvate = 5-O-(1-carboxyvinyl)-3-phosphoshikimate + phosphate [RHEA:21256]
Step 7 of 7: chorismate synthase (EC 4.2.3.5). Genes: aroC (PCA10_37360, S6ATN0)
  5-O-(1-carboxyvinyl)-3-phosphoshikimate = chorismate + phosphate [RHEA:21020]
